Carbon fixation in photosynthetic organisms in Tepidimonas charontis
Subsystem of Tepidimonas_charontis (FreilichLab/Supplementary_methanogenesis), a genome-scale metabolic model of Tepidimonas charontis. It holds 4 reactions and 10 genes.
The model file names no subsystems; reactions are grouped by the subsystem or pathway that their identifiers have in BiGG, VMH, KEGG or MetaCyc, so a group may be only a fragment of its pathway.

1. D Fructose 6 phosphate D glyceraldehyde 3 phosphate glycolaldehyde transferase (rxn00785_c0), EC 2.2.1.1
   Glyceraldehyde3-phosphate + D-fructose-6-phosphate <-> D-Erythrose4-phosphate + D-Xylulose5-phosphate  (cytosol_0)
   Genes: fig_6666666_941700_peg_2752 or fig_6666666_941700_peg_2802 or fig_6666666_941700_peg_2703 or fig_6666666_941700_peg_2704 or fig_6666666_941700_peg_1825

2. Sedoheptulose 1,7-bisphosphate D-glyceraldehyde-3-phosphate-lyase (rxn01334_c0), EC 4.1.2.-, 4.1.2.13
   Sedoheptulose 1,7-bisphosphate <-> D-Erythrose4-phosphate + Glycerone-phosphate  (cytosol_0)
   Genes: fig_6666666_941700_peg_989 or fig_6666666_941700_peg_1518

3. ATP:D-ribulose-5-phosphate 1-phosphotransferase (rxn01111_c0), EC 2.7.1.19
   ATP + D-Ribulose5-phosphate <-> D-Ribulose 1,5-bisphosphate + ADP  (cytosol_0)
   Genes: fig_6666666_941700_peg_2702

4. 3 phospho D glycerate carboxy lyase dimerizing D ribulose 1 5 bisphosphate forming (rxn00018_c0), EC 4.1.1.39
   CO2 + D-Ribulose 1,5-bisphosphate + H2O <-> 2 H+ + 2 3-Phosphoglycerate  (cytosol_0)
   Genes: fig_6666666_941700_peg_817 or fig_6666666_941700_peg_816

Genes: fig_6666666_941700_peg_2752, fig_6666666_941700_peg_2802, fig_6666666_941700_peg_2703, fig_6666666_941700_peg_2704, fig_6666666_941700_peg_1825, fig_6666666_941700_peg_817, fig_6666666_941700_peg_816, fig_6666666_941700_peg_2702, fig_6666666_941700_peg_989, fig_6666666_941700_peg_1518